Pathway: Styrene degradation - Pseudoalteromonas tunicata
KEGG pathway ptu00643
Organism: Pseudoalteromonas tunicata (Prokaryotes > Bacteria > other Gammaproteobacteria > Pseudoalteromonas)
Projected from a reference pathway through KEGG orthologs, so not all of it need apply to this organism.
Class: Metabolism > Xenobiotics biodegradation and metabolism

Reactions:
  Homogentisate => 4-Maleylacetoacetate. Homogentisate + Oxygen <=> 4-Maleylacetoacetate (R02519, EC 1.13.11.5). Catalysed by homogentisate 1,2-dioxygenase: hmgA (PTUN_b0572).
  4-Maleylacetoacetate <=> 4-Fumarylacetoacetate (R03181, EC 5.2.1.2). Catalysed by maleylacetoacetate isomerase: nagL (PTUN_b0571).
  4-Fumarylacetoacetate => Fumarate + Acetoacetate. Acetoacetate + Fumarate <=> 4-Fumarylacetoacetate + H2O (R01364, EC 3.7.1.2). Catalysed by fumarylacetoacetase: fahA (PTUN_a3057).
  Acrylamide => Acrylic acid. Acrylic acid + Ammonia <=> Acrylamide + H2O (R05551, EC 3.5.1.4). Catalysed by amidase: gatA (PTUN_a1884).
  2-Phenylacetamide => Phenylacetic acid. 2-Phenylacetamide + H2O <=> Phenylacetic acid + Ammonia (R02540, EC 3.5.1.4). Catalysed by amidase: gatA.
